One subsystem of AGORA2 Pantoea agglomerans MP2, a genome-scale metabolic model of Pantoea agglomerans MP2, version 2.01: 27 reactions and 23 genes.
Reactions are grouped by the subsystem they have in other AGORA2 strains.

reaction | equation | compartment | EC | gene rule | PMID
(R)-2,3-Dihydroxy-3-methylpentanoate:NADP+ oxidoreductase | (R)-2,3-Dihydroxy-3-methylpentanoate + NADP+ <-> (R)-3-Hydroxy-3-methyl-2-oxopentanoate + H+ + NADPH | cytoplasm | 1.1.1.86 | Pantoea_agglomerans_MP2__.RAST.CDS.3850 | -
(S)-2-Aceto-2-hydroxybutanoate isomerase | (S)-2-Aceto-2-hydroxybutanoate <-> (R)-3-Hydroxy-3-methyl-2-oxopentanoate | cytoplasm | 1.1.1.86, 5.4.99.3 | Pantoea_agglomerans_MP2__.RAST.CDS.3850 | -
acyl-CoA dehydrogenase (Isobutiryl-CoA) | 2 isobutyryl-CoA(4-) + O2 -> 2 2-Methylprop-2-enoyl-CoA + 2 H2O | cytoplasm | 1.3.8.1 | Pantoea_agglomerans_MP2__.RAST.CDS.980 | -
dihydroxy-acid dehydratase (2,3-dihydroxy-3-methylbutanoate) | (R)-2,3-Dihydroxy-3-methylbutanoate -> 3-methyl-2-oxobutanoate + H2O | cytoplasm | 4.2.1.9 | Pantoea_agglomerans_MP2__.RAST.CDS.3853 | -
3-methyl-2-oxobutanoate synthase | 3-Carboxy-3-hydroxy-4-methylpentanoate + CoA + H+ <-> 3-methyl-2-oxobutanoate + Acetyl-CoA + H2O | cytoplasm | 2.3.3.13, 4.1.3.12 | Pantoea_agglomerans_MP2__.RAST.CDS.822 or Pantoea_agglomerans_MP2__.RAST.CDS.1992 | -
Valine Transaminase | 2-Oxoglutarate + L-valine <-> 3-methyl-2-oxobutanoate + L-glutamate | cytoplasm | 2.6.1.42, 2.6.1.6 | Pantoea_agglomerans_MP2__.RAST.CDS.3854 | -
Valine-pyruvate aminotransferase, reversible | Pyruvate + L-valine <-> 3-methyl-2-oxobutanoate + L-alanine | cytoplasm | 2.6.1.66 | Pantoea_agglomerans_MP2__.RAST.CDS.4031 | -
Isoleucine Transaminase | 2-Oxoglutarate + L-isoleucine <-> 3-methyl-2-oxopentanoate + L-glutamate | cytoplasm | 2.6.1.42 | Pantoea_agglomerans_MP2__.RAST.CDS.3854 | -
2-oxoisovalerate dehydrogenase (acylating; 3-methyl-2-oxopentanoate) | 3-methyl-2-oxopentanoate + CoA + NAD+ -> 2-methylbutanoyl-CoA(4-) + CO2 + NADH | cytoplasm | 1.2.1.25 | - | -
(S)-2-methylbutanoyl-CoA:oxygen 2,3-oxidoreductase | 2 2-methylbutanoyl-CoA(4-) + O2 -> 2 2-methylcrotonoyl-CoA(4-) + 2 H2O | cytoplasm | 1.3.8.1 | Pantoea_agglomerans_MP2__.RAST.CDS.980 | -
Leucine Transaminase | 2-Oxoglutarate + L-leucine <-> 4-methyl-2-oxopentanoate + L-glutamate | cytoplasm | 2.6.1.42, 2.6.1.6, 2.6.1.67 | Pantoea_agglomerans_MP2__.RAST.CDS.3854 | -
2-oxoisovalerate dehydrogenase (acylating; 4-methyl-2-oxopentaoate) | 4-methyl-2-oxopentanoate + CoA + NAD+ <-> CO2 + Isovaleryl-CoA + NADH | cytoplasm | 1.2.1.25 | - | -
Dihydroxy-acid dehydratase (2,3-dihydroxy-3-methylpentanoate) | (R)-2,3-Dihydroxy-3-methylpentanoate -> 3-methyl-2-oxopentanoate + H2O | cytoplasm | 4.2.1.9 | Pantoea_agglomerans_MP2__.RAST.CDS.3853 | -
3 hydroxyisobutyrate dehydrogenase | 3-hydroxy-2-methylpropanoate + NAD+ -> 2-methyl-3-oxopropanoate + H+ + NADH | cytoplasm | 1.1.1.31 | Pantoea_agglomerans_MP2__.RAST.CDS.1991 or Pantoea_agglomerans_MP2__.RAST.CDS.2916 or Pantoea_agglomerans_MP2__.RAST.CDS.4187 | -
methylmalonate-semialdehyde dehydrogenase | 2-methyl-3-oxopropanoate + CoA + NAD+ -> CO2 + NADH + Propanoyl-CoA | cytoplasm | 1.2.1.27 | Pantoea_agglomerans_MP2__.RAST.CDS.3763 | -
3-isopropylmalate dehydrogenase (EC 1.1.1.85) | 3-Carboxy-2-hydroxy-4-methylpentanoate + NAD+ <-> 3-Carboxy-4-methyl-2-oxopentanoate + H+ + NADH | cytoplasm | 1.1.1.85 | Pantoea_agglomerans_MP2__.RAST.CDS.821 | -
3-isopropylmalate dehydratase | 3-Carboxy-2-hydroxy-4-methylpentanoate <-> 2-Isopropylmaleate + H2O | cytoplasm | 4.2.1.33 | Pantoea_agglomerans_MP2__.RAST.CDS.819 or Pantoea_agglomerans_MP2__.RAST.CDS.820 or (Pantoea_agglomerans_MP2__.RAST.CDS.820 and Pantoea_agglomerans_MP2__.RAST.CDS.819) | -
2-isopropylmalate hydratase | 2-Isopropylmaleate + H2O <-> 3-Carboxy-3-hydroxy-4-methylpentanoate | cytoplasm | 4.2.1.33 | Pantoea_agglomerans_MP2__.RAST.CDS.819 or Pantoea_agglomerans_MP2__.RAST.CDS.820 or (Pantoea_agglomerans_MP2__.RAST.CDS.820 and Pantoea_agglomerans_MP2__.RAST.CDS.819) | -
ketol-acid reductoisomerase (2,3-dihydroxy-3-methylbutanoate) | (R)-2,3-Dihydroxy-3-methylbutanoate + NADP+ <-> (S)-2-Acetolactate + H+ + NADPH | cytoplasm | 1.1.1.86 | Pantoea_agglomerans_MP2__.RAST.CDS.3850 | -
2-Acetolactate pyruvate-lyase (carboxylating) | (S)-2-Acetolactate + Thiamine diphosphate <-> Hydroxy ethyl Thiamin diphosphate + Pyruvate | cytoplasm | 2.2.1.6 | ((Pantoea_agglomerans_MP2__.RAST.CDS.3855 or Pantoea_agglomerans_MP2__.RAST.CDS.825) and (Pantoea_agglomerans_MP2__.RAST.CDS.3856 or Pantoea_agglomerans_MP2__.RAST.CDS.824)) or Pantoea_agglomerans_MP2__.RAST.CDS.37 | -
(S)-2-Aceto-2-hydroxybutanoate pyruvate-lyase (carboxylating) | 2-Oxobutanoate + Hydroxy ethyl Thiamin diphosphate <-> (S)-2-Aceto-2-hydroxybutanoate + Thiamine diphosphate | cytoplasm | 2.2.1.6 | (Pantoea_agglomerans_MP2__.RAST.CDS.3856 or Pantoea_agglomerans_MP2__.RAST.CDS.824) and (Pantoea_agglomerans_MP2__.RAST.CDS.825 or Pantoea_agglomerans_MP2__.RAST.CDS.3855) | -
pyruvatethiamin diphosphate acetaldehydetransferase | H+ + Pyruvate + Thiamine diphosphate -> CO2 + Hydroxy ethyl Thiamin diphosphate | cytoplasm | 2.2.1.6 | Pantoea_agglomerans_MP2__.RAST.CDS.2974 or ((Pantoea_agglomerans_MP2__.RAST.CDS.824 or Pantoea_agglomerans_MP2__.RAST.CDS.3856) and (Pantoea_agglomerans_MP2__.RAST.CDS.3855 or Pantoea_agglomerans_MP2__.RAST.CDS.825)) or Pantoea_agglomerans_MP2__.RAST.CDS.37 or Pantoea_agglomerans_MP2__.RAST.CDS.861 | -
Lipoamide synthase | S-Acetyldihydrolipoamide + Thiamine diphosphate -> Hydroxy ethyl Thiamin diphosphate + lipoamide | cytoplasm | 1.2.4.1 | Pantoea_agglomerans_MP2__.RAST.CDS.861 | -
(S)-2-Acetolactate isomerase | (S)-2-Acetolactate <-> 2-Oxo-3-hydroxyisovalerate | cytoplasm | 5.4.99.3, 1.1.1.86 | Pantoea_agglomerans_MP2__.RAST.CDS.3850 | -
ketol-acid reductoisomerase (2,3-dihydroxy-3-methylbutanoate) | (R)-2,3-Dihydroxy-3-methylbutanoate + NADP+ <-> 2-Oxo-3-hydroxyisovalerate + H+ + NADPH | cytoplasm | 1.1.1.86 | Pantoea_agglomerans_MP2__.RAST.CDS.3850 | -
2-Methylacetyl-CoA thiolase | 2-methylacetoacetyl-CoA(4-) + CoA -> Acetyl-CoA + Propanoyl-CoA | cytoplasm | 2.3.1.16 | Pantoea_agglomerans_MP2__.RAST.CDS.2917 or Pantoea_agglomerans_MP2__.RAST.CDS.4186 | -
methylmalonate-semialdehyde dehydrogenase (malonic semialdehyde) | CoA + 3-oxopropanoate + NAD+ -> Acetyl-CoA + CO2 + NADH | cytoplasm | 1.2.1.27 | Pantoea_agglomerans_MP2__.RAST.CDS.3763 | -

Genes: Pantoea_agglomerans_MP2__.RAST.CDS.3850, Pantoea_agglomerans_MP2__.RAST.CDS.822, Pantoea_agglomerans_MP2__.RAST.CDS.1992, Pantoea_agglomerans_MP2__.RAST.CDS.3856, Pantoea_agglomerans_MP2__.RAST.CDS.824, Pantoea_agglomerans_MP2__.RAST.CDS.825, Pantoea_agglomerans_MP2__.RAST.CDS.3855, Pantoea_agglomerans_MP2__.RAST.CDS.2974, Pantoea_agglomerans_MP2__.RAST.CDS.37, Pantoea_agglomerans_MP2__.RAST.CDS.861, Pantoea_agglomerans_MP2__.RAST.CDS.980, Pantoea_agglomerans_MP2__.RAST.CDS.3853, Pantoea_agglomerans_MP2__.RAST.CDS.1991, Pantoea_agglomerans_MP2__.RAST.CDS.2916, Pantoea_agglomerans_MP2__.RAST.CDS.4187, Pantoea_agglomerans_MP2__.RAST.CDS.3854, Pantoea_agglomerans_MP2__.RAST.CDS.821, Pantoea_agglomerans_MP2__.RAST.CDS.819, Pantoea_agglomerans_MP2__.RAST.CDS.820, Pantoea_agglomerans_MP2__.RAST.CDS.2917, Pantoea_agglomerans_MP2__.RAST.CDS.4186, Pantoea_agglomerans_MP2__.RAST.CDS.3763, Pantoea_agglomerans_MP2__.RAST.CDS.4031

Subsystem: Valine, leucine, and isoleucine metabolism